Organism: Homo sapiens
Evidence: text mining, prediction, high-throughput screens or automatic expansion of pathway diagrams; not curated as such by hand

Text-mined or predicted regulation:
- Transcription factors without a cited paper, each regulates transcription of [this gene product]: EGR1, FOS, TFAP2C [PAZAR, DoRothEA confidence D]; PCGF2 [ReMap, DoRothEA confidence D]

Target: BSX
Identifier: Q3C1V8
Protein name: Brain-specific homeobox protein homolog